Path2Models BMID000000141766: Isoquinoline alkaloid biosynthesis
Organism: Thermoanaerobacter brockii subsp. finnii (strain ATCC 43586 / DSM 3389 / AKO-1)
2 reactions and 2 genes.
The model assigns no subsystems; reactions are grouped by the KEGG pathway of their KEGG reaction, so a group may be only a fragment of its pathway. Arrows are two-way because the pipeline did not curate directions.

1. L-tyrosine:2-oxoglutarate aminotransferase (MNXR32524_i), EC 2.6.1.1, 2.6.1.5, 2.6.1.57, 2.6.1.9
   2-oxoglutarate + L-tyrosine zwitterion <-> 3-(4-hydroxyphenyl)pyruvate + L-glutamate  (intracellular)
   Genes: Thebr_1213 or Thebr_0532

2. L-Tyrosine:oxygen oxidoreductase (deaminating) (MNXR14134_i), EC 1.4.3.2
   H(+) + H2O + dioxygen + L-tyrosine zwitterion <-> H(+) + NH4(+) + 3-(4-hydroxyphenyl)pyruvate + hydrogen peroxide  (intracellular)
   Genes: Thebr_0532 or Thebr_1213